EMBL GEMs Acholeplasma oculi: Methionine Metabolism
Organism: Acholeplasma oculi
8 reactions and 5 genes.
The model file names no subsystems; reactions are grouped by the subsystem or pathway that their identifiers have in BiGG, VMH, KEGG or MetaCyc, so a group may be only a fragment of its pathway.

1. Adenosylhomocysteinase (AHCi), EC 3.3.1.1
   S-Adenosyl-L-homocysteine + H2O <-> Adenosine + L-Homocysteine  (cytosol)

2. METS (METS_1), EC 2.1.1.13
   5-Methyltetrahydrofolate + L-Homocysteine -> L-Methionine + 5,6,7,8-Tetrahydrofolate  (cytosol)

3. Methionine adenosyltransferase (METAT), EC 2.5.1.6
   ATP + H2O + L-Methionine -> S-Adenosyl-L-methionine + Phosphate + Diphosphate  (cytosol)
   Genes: WP_045749416.1 or WP_045749629.1

4. Cytosine 5 methyltransferase (CYTOM), EC 2.1.1.37
   S-Adenosyl-L-methionine + Cytosine <-> S-Adenosyl-L-homocysteine + H+ + 5-Methylcytosine  (cytosol)

5. Methionine oxidation (spontaneous) (METOX1s)
   Hydrogen peroxide + L-Methionine -> H2O + L-Methionine Sulfoxide  (cytosol)
   Genes: none (spontaneous)

6. L-methionine-S-oxide reductase (METSOXR1), EC 1.8.4.14
   L-Methionine Sulfoxide + Reduced thioredoxin -> H2O + L-Methionine + Oxidized thioredoxin  (cytosol)
   Genes: WP_045749301.1 or WP_045749468.1 or (WP_045749468.1 and WP_045749822.1)

7. Methionine oxidation 2 (spontaneous) (METOX2s)
   Hydrogen peroxide + L-Methionine -> H2O + L-methionine-R-sulfoxide  (cytosol)
   Genes: none (spontaneous)

8. L-methionine-R-sulfoxide reductase (METSOXR2), EC 1.8.4.14
   L-methionine-R-sulfoxide + Reduced thioredoxin -> H2O + L-Methionine + Oxidized thioredoxin  (cytosol)
   Genes: WP_045749301.1

Genes: WP_045749416.1, WP_045749629.1, WP_045749301.1, WP_045749468.1, WP_045749822.1